Transport, Outer Membrane Porin in Bartonella rattaustraliani AUST NH4
Subsystem of EMBL GEMs Bartonella rattaustraliani AUST NH4, a genome-scale metabolic model of Bartonella rattaustraliani AUST NH4. It holds 27 reactions.
The model file names no subsystems; reactions are grouped by the subsystem or pathway that their identifiers have in BiGG, VMH, KEGG or MetaCyc, so a group may be only a fragment of its pathway.

reaction | equation | compartment | EC | gene rule | PMID
LalaDgluMdapDala (pentapeptide) transport via diffusion (extracellular to periplasm) | L-alanine-D-glutamate-meso-2,6-diaminoheptanedioate-D-alanine [extracellular space] <-> L-alanine-D-glutamate-meso-2,6-diaminoheptanedioate-D-alanine [periplasm] | several | - | - | -
5-Dehydro-D-gluconate transport via diffusion (extracellular to periplasm) | 5-Dehydro-D-gluconate [extracellular space] <-> 5-Dehydro-D-gluconate [periplasm] | several | - | - | -
Alpha-ketoglutarate transport via diffusion (extracellular to periplasm) | 2-Oxoglutarate [extracellular space] <-> 2-Oxoglutarate [periplasm] | several | - | - | -
L-alanine transport via diffusion (extracellular to periplasm) | L-Alanine [extracellular space] <-> L-Alanine [periplasm] | several | - | - | -
GlcNAc-anhMurNAc transport via diffusion (extracellular to periplasm) | N-Acetyl-D-glucosamine(anhydrous)N-Acetylmuramic acid [extracellular space] <-> N-Acetyl-D-glucosamine(anhydrous)N-Acetylmuramic acid [periplasm] | several | - | - | -
L-asparagine transport via diffusion (extracellular to periplasm) | L-Asparagine [extracellular space] <-> L-Asparagine [periplasm] | several | - | - | -
Beta-alanine transport via diffusion (extracellular to periplasm) | Beta-Alanine [extracellular space] <-> Beta-Alanine [periplasm] | several | - | - | -
D-serine transport via diffusion (extracellular to periplasm) | D-Serine [extracellular space] <-> D-Serine [periplasm] | several | - | - | -
Glycero-3-phosphocholine transport via diffusion (extracellular to periplasm) | Sn-Glycero-3-phosphocholine [extracellular space] <-> Sn-Glycero-3-phosphocholine [periplasm] | several | - | - | -
Glycerophoglycerol transport via diffusion (extracellular to periplasm) | Glycerophosphoglycerol [extracellular space] <-> Glycerophosphoglycerol [periplasm] | several | - | - | -
Glycero-3-phospho-1-inositol transport via diffusion (extracellular to periplasm) | Sn-Glycero-3-phospho-1-inositol [extracellular space] <-> Sn-Glycero-3-phospho-1-inositol [periplasm] | several | - | - | -
Glycerophosphserine transport via diffusion (extracellular to periplasm) | Glycerophosphoserine [extracellular space] <-> Glycerophosphoserine [periplasm] | several | - | - | -
L-glutamine transport via diffusion (extracellular to periplasm) | L-Glutamine [extracellular space] <-> L-Glutamine [periplasm] | several | - | - | -
Glycerol-2-phosphate transport via diffusion (extracellular to periplasm) | Glycerol 2-phosphate [extracellular space] <-> Glycerol 2-phosphate [periplasm] | several | - | - | -
Glycine transport via diffusion (extracellular to periplasm) | Glycine [extracellular space] <-> Glycine [periplasm] | several | - | - | -
Glutathione transport via diffusion (extracellular to periplasm) | Reduced glutathione [extracellular space] <-> Reduced glutathione [periplasm] | several | - | - | -
H2O transport via diffusion (extracellular to periplasm) | H2O [extracellular space] <-> H2O [periplasm] | several | - | none (spontaneous) | -
L-histidine transport via diffusion (extracellular to periplasm) | L-Histidine [extracellular space] <-> L-Histidine [periplasm] | several | - | - | -
Magnesium (Mg+2) transport via diffusion (extracellular to periplasm) | Magnesium [extracellular space] <-> Magnesium [periplasm] | several | - | - | -
Ammonia transport via diffusion (extracellular to periplasm) | Ammonium [extracellular space] <-> Ammonium [periplasm] | several | - | none (spontaneous) | -
Nitrite transport via diffusion (extracellular to periplasm) | Nitrite [extracellular space] <-> Nitrite [periplasm] | several | - | - | -
L-phenylalanine transport via diffusion (extracellular to periplasm) | L-Phenylalanine [extracellular space] <-> L-Phenylalanine [periplasm] | several | - | - | -
L-Prolinylglycine transport via diffusion (extracellular to periplasm) | L-Prolinylglycine [extracellular space] <-> L-Prolinylglycine [periplasm] | several | - | - | -
L-proline transport via diffusion (extracellular to periplasm) | L-Proline [extracellular space] <-> L-Proline [periplasm] | several | - | - | -
Shikimate transport via diffusion (extracellular to periplasm) | Shikimate [extracellular space] <-> Shikimate [periplasm] | several | - | - | -
L-tryptophan transport via diffusion (extracellular to periplasm) | L-Tryptophan [extracellular space] <-> L-Tryptophan [periplasm] | several | - | - | -
L-tyrosine transport via diffusion (extracellular to periplasm) | L-Tyrosine [extracellular space] <-> L-Tyrosine [periplasm] | several | - | - | -